# Cell wall organisation > lignin > monolignol biosynthesis > ferulate 5-hydroxylase (F5H)

Organism: Beta vulgaris
Source: MapMan bin assignment (PLAZA 5.0)

Genes assigned to this bin (2):
- EL10As8g23858
- EL10Ac3g06175

Identifier: 21.6.1.6
Parent bin: Cell wall organisation > lignin > monolignol biosynthesis
